One subsystem of EMBL GEMs Staphylococcus condimenti DSM 11674, a genome-scale metabolic model of Staphylococcus condimenti DSM 11674: 3 reactions and 3 genes.
The model file names no subsystems; reactions are grouped by the subsystem or pathway that their identifiers have in BiGG, VMH, KEGG or MetaCyc, so a group may be only a fragment of its pathway.

1. 2-oxoisovalerate dehydrogenase (acylating; 4-methyl-2-oxopentaoate), EC 1.2.1.25
   4-Methyl-2-oxopentanoate + CoA + NAD+ => CO2 + NADH + Isovaleryl-CoA  (cytosol)
   Genes: EL167_RS06680 [WP_047131019_1] and EL167_RS06685 [WP_047131020_1] and EL167_RS06690 [WP_047131021_1]

2. 2-oxoisovalerate dehydrogenase (acylating; 3-methyl-2-oxobutanoate), EC 1.2.1.25
   3-Methyl-2-oxobutanoate + CoA + NAD+ => CO2 + NADH + Isobutyryl-CoA  (cytosol)
   Genes: EL167_RS06680 [WP_047131019_1] and EL167_RS06685 [WP_047131020_1] and EL167_RS06690 [WP_047131021_1]

3. 2-oxoisovalerate dehydrogenase (acylating; 3-methyl-2-oxopentanoate), EC 1.2.1.25
   (S)-3-Methyl-2-oxopentanoate + CoA + NAD+ => CO2 + NADH + 2-Methylbutanoyl-CoA  (cytosol)
   Genes: EL167_RS06680 [WP_047131019_1] and EL167_RS06685 [WP_047131020_1] and EL167_RS06690 [WP_047131021_1]

Subsystem: Valine, leucine and isoleucine degradation